EMBL GEMs Pseudooceanicola atlanticus 22II s11g: Murein Biosynthesis
Organism: Pseudooceanicola atlanticus 22II s11g
11 reactions and 9 genes.
The model file names no subsystems; reactions are grouped by the subsystem or pathway that their identifiers have in BiGG, VMH, KEGG or MetaCyc, so a group may be only a fragment of its pathway.

1. Murein D,D-carboxypeptidase (murein5p3p) (periplasm), EC 3.4.16.4
   H2O + Two linked disacharide pentapeptide and tripeptide murein units (uncrosslinked, middle of chain) -> D-Alanine + Two linked disacharide tetrapeptide and tripeptide murein units (uncrosslinked, middle of chain)  (periplasm)
   Genes: dacB [WP_043746814_1] or HF937_RS04725 [WP_052418109_1]

2. Murein polymerizing transglycosylase
   2 Undecaprenyl-diphospho-N-acetylmuramoyl-(N-acetylglucosamine)-L-ala-D-glu-meso-2,6-diaminopimeloyl-D-ala-D-ala [cytosol] -> 2 H+ [cytosol] + 2 Undecaprenyl diphosphate [cytosol] + Two linked disacharide pentapeptide murein units (uncrosslinked, middle of chain) [periplasm]
   Genes: HF937_RS11645 [WP_043744463_1] or HF937_RS06535 [WP_043746768_1] or pbpC [WP_043747054_1] or HF937_RS03055 [WP_043749620_1] or (pbpC [WP_043747054_1] and murJ [WP_043750345_1])

3. Murein crosslinking transpeptidase 1A:(A2pm->D-ala) (periplasm)
   Two linked disacharide pentapeptide murein units (uncrosslinked, middle of chain) -> D-Alanine + Two disacharide linked murein units, pentapeptide crosslinked tetrapeptide (A2pm->D-ala) (middle of chain)  (periplasm)
   Genes: HF937_RS03055 [WP_043749620_1] or mrdA [WP_043750169_1]

4. Murein D,D-carboxypeptidase (murein5px4p) (periplasm), EC 3.4.16.4
   H2O + Two disacharide linked murein units, pentapeptide crosslinked tetrapeptide (A2pm->D-ala) (middle of chain) -> D-Alanine + Two disacharide linked murein units, tetrapeptide corsslinked tetrapeptide (A2pm->D-ala) (middle of chain)  (periplasm)
   Genes: dacB [WP_043746814_1] or HF937_RS04725 [WP_052418109_1]

5. Murein crosslinking transpeptidase 1B:(A2pm->A2pm) (periplasm)
   Two linked disacharide pentapeptide murein units (uncrosslinked, middle of chain) -> D-Alanyl-D-alanine + Two disacharide linked murein units, pentapeptide corsslinked tripeptide (A2pm->A2pm) (middle of chain)  (periplasm)
   Genes: mrdA [WP_043750169_1]

6. Murein L,D-carboxypeptidase (murein5px3p) (periplasm), EC 3.4.17.13
   H2O + Two disacharide linked murein units, pentapeptide corsslinked tripeptide (A2pm->A2pm) (middle of chain) -> D-Alanyl-D-alanine + Two disacharide linked murein units, tripeptide crosslinked tripeptide (A2pm->A2pm) (middle of chain)  (periplasm)

7. Murein D,D-carboxypeptidase (murein5p5p) (periplasm), EC 3.4.16.4
   H2O + Two linked disacharide pentapeptide murein units (uncrosslinked, middle of chain) -> D-Alanine + Two linked disacharide pentapeptide and tetrapeptide murein units (uncrosslinked, middle of chain)  (periplasm)
   Genes: dacB [WP_043746814_1] or HF937_RS04725 [WP_052418109_1]

8. Murein D,D-carboxypeptidase (murein5p4p) (periplasm), EC 3.4.16.4
   H2O + Two linked disacharide pentapeptide and tetrapeptide murein units (uncrosslinked, middle of chain) -> D-Alanine + Two linked disacharide tetrapeptide murein units (uncrosslinked, middle of chain)  (periplasm)
   Genes: dacB [WP_043746814_1] or HF937_RS04725 [WP_052418109_1]

9. Murein polymerizing transglycosylase 2 (three linked units)
   Undecaprenyl-diphospho-N-acetylmuramoyl-(N-acetylglucosamine)-L-ala-D-glu-meso-2,6-diaminopimeloyl-D-ala-D-ala [cytosol] + Two linked disacharide pentapeptide murein units (uncrosslinked, middle of chain) [periplasm] -> H+ [cytosol] + Undecaprenyl diphosphate [cytosol] + Three linked disacharide pentapeptide murein units (uncrosslinked, middle of chain) [periplasm]
   Genes: WP_043745353.1 or pbpC [WP_043747054_1] or (pbpC [WP_043747054_1] and murJ [WP_043750345_1])

10. Murein crosslinking transpeptidase 1A:(A2pm->D-ala) (periplasm)
   Three linked disacharide pentapeptide murein units (uncrosslinked, middle of chain) -> 2 D-Alanine + Three disacharide linked murein units (pentapeptide crosslinked tetrapeptide (A2pm->D-ala) tetrapeptide corsslinked tetrapeptide (A2pm->D-ala)) (middle of chain)  (periplasm)
   Genes: HF937_RS03055 [WP_043749620_1] or mrdA [WP_043750169_1]

11. Murein D,D-carboxypeptidase (murein5px4px4p) (periplasm), EC 3.4.16.4
   H2O + Three disacharide linked murein units (pentapeptide crosslinked tetrapeptide (A2pm->D-ala) tetrapeptide corsslinked tetrapeptide (A2pm->D-ala)) (middle of chain) -> D-Alanine + Three disacharide linked murein units (tetrapeptide crosslinked tetrapeptide (A2pm->D-ala) & tetrapeptide corsslinked tetrapeptide (A2pm->D-ala)) (middle of chain)  (periplasm)
   Genes: dacB [WP_043746814_1] or HF937_RS04725 [WP_052418109_1]

Genes: HF937_RS03055, mrdA, dacB, HF937_RS04725, HF937_RS11645, HF937_RS06535, pbpC, murJ, WP_043745353.1